One subsystem of Corynebacterium-Pseudopelargi (paromita98/RECONSTRUCTION-OF-GENOME-SCALE-METABOLIC-MODEL), a genome-scale metabolic model of Corynebacterium pseudopelargi: 4 reactions.

reaction | equation | compartment | EC | gene rule | PMID
Acetyl-CoA:acetyl-CoA C-acetyltransferase | 2 Acetyl-CoA ⇌ CoA + Acetoacetyl-CoA | cytosol | 2.3.1.16, 2.3.1.9 | - | -
Isopentenyl-diphosphate delta3-delta2-isomerase | Isopentenyldiphosphate ⇌ DMAPP | cytosol | 5.3.3.2 | - | -
butanoyl-CoA:acetyl-CoA C-butanoyltransferase | Acetyl-CoA + Butyryl-CoA ⇌ CoA + 3-Oxohexanoyl-CoA | cytosol | 2.3.1.16, 2.3.1.9 | - | -
Isopentenyl phosphate isomerase | Isopentenyl phosphate ⇌ DMAP | cytosol | 5.3.3.2 | - | -

Subsystem: isoprene biosynthesis II (engineered)